Organism: Rattus norvegicus (translated from human by orthology)

Regulation collected from pathway and interaction resources:
- Gata2 (Endothelial transcription factor GATA-2) induces transcription of [this gene product] [ExTRI, NTNU.Curated, PAZAR, ReMap, DoRothEA confidence B; PMID 21666600]

Target: Emcn
Identifier: A0A8I6ARX5